Alpha-ribazole biosynthesis in Parahaliea aestuarii

Class: Nucleoside biosynthesis. Proteins placed by automatic annotation (unreviewed entries).

Sub-pathway: alpha-ribazole from 5,6-dimethylbenzimidazole
Step 1 of 2: nicotinate-nucleotide--dimethylbenzimidazole phosphoribosyltransferase (EC 2.4.2.21). Genes: cobT (FVW59_10255, A0A5C8ZSN6)
  5,6-dimethylbenzimidazole + nicotinate beta-D-ribonucleotide = alpha-ribazole 5'-phosphate + nicotinate + H(+) [RHEA:11196]
